RSPO3
Organism: Pan troglodytes

Receptors in cell-cell communication lists:
1. FZD8: listed by ConnectomeDB2025; inferred from the human pair; PMID 16543246
2. LGR4: listed by ConnectomeDB2025; inferred from the human pair; PMID 21693646, 21727895
3. LGR5: listed by ConnectomeDB2025; inferred from the human pair; PMID 21693646, 21727895
4. LGR6: listed by ConnectomeDB2025; inferred from the human pair; PMID 21727895
5. LRP6: listed by ConnectomeDB2025; inferred from the human pair; PMID 16543246
6. SDC4: listed by ConnectomeDB2025; inferred from the human pair; PMID 21397842